A KEGG organism pathway
Organism: Trinickia caryophylli (Prokaryotes > Bacteria > Betaproteobacteria > Trinickia)
The steps and any description are KEGG's general ones. This genome's genes are matched to them by orthology.

Reaction sequence 1 (genes listed for only part of it)
(1) Acetyl-CoA <=> Acetoacetyl-CoA. 2 Acetyl-CoA <=> CoA + Acetoacetyl-CoA (R00238, EC 2.3.1.9). Catalysed by acetyl-CoA C-acetyltransferase: U0034_00135, bktB (U0034_00160), U0034_11545, U0034_19050, U0034_20015.
(2) Acetoacetyl-CoA + Acetyl-CoA => (S)-3-Hydroxy-3-methylglutaryl-CoA. Reaction R01978. No gene is listed for this step.
(3) (S)-3-Hydroxy-3-methylglutaryl-CoA => Acetoacetate + Acetyl-CoA. (S)-3-Hydroxy-3-methylglutaryl-CoA <=> Acetyl-CoA + Acetoacetate (R01360, EC 4.1.3.4). Catalysed by hydroxymethylglutaryl-CoA lyase: U0034_11490.
(4) Acetoacetate <=> (R)-3-Hydroxybutanoate. (R)-3-Hydroxybutanoate + NAD+ <=> Acetoacetate + NADH + H+ (R01361, EC 1.1.1.30). Catalysed by 3-hydroxybutyrate dehydrogenase: U0034_03470.
(5) From the product of step 3: Acetoacetate => Acetone. Acetoacetate <=> Acetone + CO2 (R01366, EC 4.1.1.4). Catalysed by acetoacetate decarboxylase: U0034_24475, U0034_12365.

Reaction sequence 2 (genes listed for only part of it)
(1) L-Glutamate => 4-Aminobutanoate. Reaction R00261. No gene is listed for this step.
(2) 4-Aminobutanoate <=> Succinate semialdehyde. 4-Aminobutanoate + 2-Oxoglutarate <=> Succinate semialdehyde + L-Glutamate (R01648, EC 2.6.1.19). Catalysed by 4-aminobutyrate aminotransferase: U0034_23050.
(3) Succinate semialdehyde => Succinate. Succinate semialdehyde + NAD+ + H2O <=> Succinate + NADH + H+ (R00713, EC 1.2.1.16). Catalysed by succinate-semialdehyde dehydrogenase / glutarate-semialdehyde dehydrogenase: U0034_26555, U0034_28665, U0034_01515, U0034_21410, U0034_23055. Alternatively: Succinate semialdehyde + NADP+ + H2O <=> Succinate + NADPH + H+ (R00714, EC 1.2.1.16, 1.2.1.79). Catalysed by succinate-semialdehyde dehydrogenase / glutarate-semialdehyde dehydrogenase: U0034_26555, U0034_28665, U0034_01515, U0034_21410, U0034_23055.

Further reactions
Acetoacetate <=> Acetoacetyl-CoA. Succinyl-CoA + Acetoacetate <=> Succinate + Acetoacetyl-CoA (R00410, EC 2.8.3.5). Catalysed by 3-oxoacid CoA-transferase subunit A: U0034_03780; 3-oxoacid CoA-transferase subunit B: U0034_03775.
Succinate <=> Fumarate. Quinone + Succinate <=> Hydroquinone + Fumarate (R02164, EC 1.3.5.1). Catalysed by succinate dehydrogenase flavoprotein subunit: sdhA (U0034_26875); succinate dehydrogenase iron-sulfur subunit: U0034_26880; succinate dehydrogenase cytochrome b subunit: sdhC (U0034_26865); succinate dehydrogenase membrane anchor subunit: sdhD (U0034_26870).
(R)-Malate <=> Pyruvate. (R)-Malate + NAD+ <=> Pyruvate + CO2 + NADH + H+ (R00215, EC 1.1.1.83). Catalysed by tartrate dehydrogenase/decarboxylase / D-malate dehydrogenase: U0034_21405.
Pyruvate => (S)-2-Acetolactate. (S)-2-Acetolactate + CO2 <=> 2 Pyruvate (R00226, EC 2.2.1.6). Catalysed by acetolactate synthase I/II/III large subunit: U0034_28525, U0034_28625, U0034_06165, U0034_09570, U0034_15360; acetolactate synthase I/III small subunit: ilvN (U0034_15365).
(R)-Acetoin <=> (R,R)-Butane-2,3-diol. (R,R)-Butane-2,3-diol + NAD+ <=> (R)-Acetoin + NADH + H+ (R02946, EC 1.1.1.4). Catalysed by (R,R)-butanediol dehydrogenase / meso-butanediol dehydrogenase / diacetyl reductase: U0034_03245.
Diacetyl => (R)-Acetoin. (R)-Acetoin + NAD+ <=> Diacetyl + NADH + H+ (R02855, EC 1.1.1.303). Catalysed by (R,R)-butanediol dehydrogenase / meso-butanediol dehydrogenase / diacetyl reductase: U0034_03245.
Butanal => Butanoyl-CoA. Butanal + CoA + NAD+ <=> Butanoyl-CoA + NADH + H+ (R01172, EC 1.2.1.10). Catalysed by acetaldehyde dehydrogenase / alcohol dehydrogenase: adhE (U0034_03560).
Butanoyl-CoA => Crotonoyl-CoA. Butanoyl-CoA + FAD <=> FADH2 + Crotonoyl-CoA (R01175, EC 1.3.8.1). Catalysed by butyryl-CoA dehydrogenase: U0034_11535.
Crotonoyl-CoA <=> (S)-3-Hydroxybutanoyl-CoA. (S)-3-Hydroxybutanoyl-CoA <=> Crotonoyl-CoA + H2O (R03026, EC 4.2.1.17). Catalysed by enoyl-CoA hydratase: U0034_07040.
(S)-3-Hydroxybutanoyl-CoA <=> Acetoacetyl-CoA. (S)-3-Hydroxybutanoyl-CoA + NAD+ <=> Acetoacetyl-CoA + NADH + H+ (R01975, EC 1.1.1.35). Catalysed by 3-hydroxyacyl-CoA dehydrogenase: U0034_00620, U0034_12575, U0034_16300.
(R)-3-Hydroxybutanoyl-CoA <=> Acetoacetyl-CoA. (R)-3-Hydroxybutanoyl-CoA + NADP+ <=> Acetoacetyl-CoA + NADPH + H+ (R01977, EC 1.1.1.36). Catalysed by acetoacetyl-CoA reductase: phbB (U0034_28155), U0034_00140, U0034_00730.
(R)-3-Hydroxybutanoyl-CoA <=> Poly-beta-hydroxybutyrate. n (R)-3-Hydroxybutanoyl-CoA <=> Poly-beta-hydroxybutyrate + n CoA (R04254, EC 2.3.1.304). Catalysed by poly[(R)-3-hydroxyalkanoate] polymerase subunit PhaC: phaC (U0034_00130), U0034_00725.
Poly-beta-hydroxybutyrate <=> (R)-3-((R)-3-Hydroxybutanoyloxy)butanoate. Poly-beta-hydroxybutyrate + H2O <=> Poly[(R)-3-hydroxybutanoate]x + (R)-3-((R)-3-Hydroxybutanoyloxy)butanoate (R05118, EC 3.1.1.75). Catalysed by poly(3-hydroxybutyrate) depolymerase: phaZ (U0034_15030).
(R)-3-((R)-3-Hydroxybutanoyloxy)butanoate <=> (R)-3-Hydroxybutanoate. (R)-3-((R)-3-Hydroxybutanoyloxy)butanoate + H2O <=> 2 (R)-3-Hydroxybutanoate (R00048, EC 3.1.1.22). Catalysed by hydroxybutyrate-dimer hydrolase: U0034_19855.
Succinyl-CoA <=> Succinate. Succinyl-CoA + Acetate <=> Acetyl-CoA + Succinate (R10343, EC 2.8.3.18). Catalysed by succinyl-CoA:acetate CoA-transferase: U0034_20035.
meso-2,3-Butanediol <=> (S)-Acetoin. meso-2,3-Butanediol + NAD+ <=> (S)-Acetoin + NADH + H+ (R10504, EC 1.1.1.-). Catalysed by (R,R)-butanediol dehydrogenase / meso-butanediol dehydrogenase / diacetyl reductase: U0034_03245.

This pathway is Butanoate metabolism - Trinickia caryophylli.
KEGG pathway tcar00650
Class: Metabolism > Carbohydrate metabolism
